benzoate biosynthesis I (CoA-dependent, β-oxidative)

Organism: Zea mays CML322
Source: MaizeGDB_E2P2_CML322 E2P2 pathway table (computationally predicted pathway/genome database)

Identifier: PWY-6443
Synonyms: benzoic acid biosynthesis
Pathway class: Benzoate Biosynthesis
Linked pathways: L-phenylalanine -> L-phenylalanine biosynthesis II

Summary (from the reference record of this pathway):
General Background Benzoic acid, derived from phenylalanine, is a precuror to several important benzenoid compounds, including floral scent constituents, such as phenylethylbenzoate, benzylbenzoate methylbenzoate [PMID 15286288, 12884048, 12226525, 12361714]; the defense signaling compounds salicylic acid (SA) and its derivatives [PMID 19400653, 19820324], and a number of pharmacologically active compounds, such as taxol [PMID 11095755] (rev in [PMID 16600669]). An important step in the creation of benzoic acid is the cleavage of two carbon atoms from the 3-carbon side-chain present on trans-cinnamic acid. At least three different chain-shortening routes have been proposed in plants [PMID 15286288] and there is evidence that a subset of the different pathways may operate in individual species, and may differentially contribute to benzoic acid biosynthesis within each species. For example, Petunia x hybrida has at least two pathways present (this pathway and benzoate biosynthesis II (CoA-independent, non-β-oxidative)), whereas cucumber (Cucumis sativus) and Nicotiana attenuata seem to lack the benzoate biosynthesis II (CoA-independent, non-β-oxidative) variant [PMID 11219576] and Hypericum androsaemum relies on a third pathway (benzoate biosynthesis III (CoA-dependent, non-β-oxidative)) that incorporates elements of the other two variants. A greater understanding of the metabolic pathways involved in benzoic acid biosynthesis may contribute to genetic engineering efforts aimed at altering floral scents, modifying SA-based defense responses, and increasing the production of pharmaceutically important compounds [PMID 17234289, 17511599]. Although benzoate biosynthesis has been primarily studied in plants, there is evidence that Streptomyces maritimus bacteria make benzoyl-CoA using the early steps in the benzoate biosynthesis I (CoA-dependent, β-oxidative) pathway [PMID 12502351]. About This Pathway Following the initial activation of trans-cinnamic acid with CoA, the next three steps of this pathway are expected to share similarities with the β-oxidation process involved in fatty acid metabolism. These reactions, from (E)-cinnamoyl-CoA to benzoyl-CoA will likely require the sequential activities of an enoyl-CoA hydratase, a dehydrogenase, and a thiolase [PMID 15286288]. Benzoyl-CoA can then be used to produce benzoate through at least two different routes. In petunia, the BPBT enzyme that catalyzes the formation of the volatile intermediate benzylbenzoate has been characterized [PMID 17194766, 15286288]. Benzylbenzoate can be used to produce benzoate through the activity of an esterase. Alternatively, a thioesterase may perform the conversion from benzoyl-CoA to benzoate in one step. Although many of the enzymes that are predicted to participate in this pathway have not yet been cloned or characterized in plants, radiotracer studies provide strong evidence for some of the early [PMID 11219576] and later steps in the pathway [PMID 11219576, 19659733]. The identification of two enzymes from petunia that work late in the pathway provide additional support [PMID 15286288, 19659733]. Given the importance of the many compounds that can be derived from benzoic acid, it is not surprising that the biosynthesis of benzoate is regulated [PMID 11219576], for example, by changes in the level of transcript expression for the BPBT and KAT1 enzymes [PMID 15286288, 19659733].

Steps:
1. benzyl alcohol + benzoyl-CoA => benzyl benzoate + coenzyme A (EC 2.3.1.196; RXN-6724)
   enzyme: benzyl alcohol O-benzoyltransferase, encoded by Zm00025ab026570, Zm00025ab027000, Zm00025ab027030, Zm00025ab046060, Zm00025ab091710, Zm00025ab116460, Zm00025ab173180, Zm00025ab182610, Zm00025ab236290, Zm00025ab288270, Zm00025ab393790, Zm00025ab401900, Zm00025ab401920

Genes (13): Zm00025ab026570, Zm00025ab027000, Zm00025ab027030, Zm00025ab046060, Zm00025ab091710, Zm00025ab116460, Zm00025ab173180, Zm00025ab182610, Zm00025ab236290, Zm00025ab288270, Zm00025ab393790, Zm00025ab401900, Zm00025ab401920
